Organism: Amborella trichopoda
Source: MapMan bin assignment (PLAZA 5.0)

Genes assigned to this bin (2):
- ATR0772G085
- ATR0580G026

MapMan bin: Vesicle trafficking > exocytic trafficking > secretory vesicle trafficking > membrane trafficking factor (GFS9)
Identifier: 22.5.3.1
Parent bin: Vesicle trafficking > exocytic trafficking > secretory vesicle trafficking
